One subsystem of EMBL GEMs Flavobacterium terrae DSM 18829, a genome-scale metabolic model of Flavobacterium terrae DSM 18829: 3 reactions and 1 gene.
The model file names no subsystems; reactions are grouped by the subsystem or pathway that their identifiers have in BiGG, VMH, KEGG or MetaCyc, so a group may be only a fragment of its pathway.

1. Adenosine 5'-phosphosulfate reductase;, EC 1.8.4.10
   Adenosine 5'-phosphosulfate + Reduced thioredoxin => AMP + 2 H+ + Sulfite + Oxidized thioredoxin  (cytosol)
   Genes: WP_073311881.1

2. Thiosulfate Reductase, EC 2.8.1.3
   2 Reduced glutathione + Thiosulfate <=> Oxidized glutathione + Hydrogen sulfide + Sulfite  (cytosol)

3. Sulfite reductase (menaquinol) periplasmic
   3 Menaquinol 8 [cytosol] + 2 H+ [periplasm] + Sulfite [periplasm] => 3 Menaquinone 8 [cytosol] + 3 H2O [periplasm] + Hydrogen sulfide [periplasm]

Subsystem: Sulfur metabolism